UDP-N-acetyl-alpha-D-glucosamine biosynthesis in Candidatus Brocadia sapporoensis

Class: Nucleotide-sugar biosynthesis. Proteins placed by automatic annotation (unreviewed entries).

Other members. Genes: BIY37_04375 (A0A1V6M1M9)
